Tetrahydrofolylpolyglutamate biosynthesis in Coptis chinensis

Class: Cofactor biosynthesis. Proteins placed by automatic annotation (unreviewed entries).

Member: tetrahydrofolate synthase (EC 6.3.2.17). Genes: IFM89_001510 (A0A835HCB1)
  (6S)-5,6,7,8-tetrahydrofolyl-(gamma-L-Glu)(n) + L-glutamate + ATP = (6S)-5,6,7,8-tetrahydrofolyl-(gamma-L-Glu)(n+1) + ADP + phosphate + H(+) [RHEA:10580]
